Vitamins and Cofactor Biosynthesis in Roseovarius lutimaris DSM 28463
Subsystem of EMBL GEMs Roseovarius lutimaris DSM 28463, a genome-scale metabolic model of Roseovarius lutimaris DSM 28463. It holds 3 reactions and 3 genes.
The model file names no subsystems; reactions are grouped by the subsystem or pathway that their identifiers have in BiGG, VMH, KEGG or MetaCyc, so a group may be only a fragment of its pathway.

reaction | equation | compartment | EC | gene rule | PMID
ACPS: Acyl Carrier Protein Synthase | CoA + H2O => 2 H+ + Pantetheine 4'-phosphate + Adenosine 3',5'-bisphosphate | cytosol | 3.6.1.- | WP_092833785.1 | -
CPPPGOAN2: Oxygen Independent coproporphyrinogen-III oxidase | 2 S-Adenosyl-L-methionine + Coproporphyrinogen III + 2 NADPH + 2 Ferredoxin (oxidized form 4:2) => 2 CO2 + 2 5'-Deoxyadenosine + 2 H+ + 2 L-Methionine + 2 NADP+ + Protoporphyrinogen IX + 2 Ferredoxin (reduced form 4:2) | cytosol | - | WP_092833751.1 | -
PPNCL: Phosphopantothenate-cysteine ligase | D-4'-Phosphopantothenate + CTP + L-Cysteine => N-((R)-4-Phosphopantothenoyl)-L-cysteine + CDP + H+ + Phosphate | cytosol | 6.3.2.5 | WP_092841270.1 | -

Genes: WP_092833785.1, WP_092833751.1, WP_092841270.1